23S rRNA modification in Candidatus Rhodoluna planktonica MWH-Dar1

Genome GCF_001854225.1 (Actinomycetota); 2 of 12 orthologous groups present.

- RlmN, 23S rRNA A2503 and tRNA A37 adenine C2-methylase RlmN (COG0820; EC 2.1.1.192): A4Z71_RS06345 (WP_070955059.1, 396 aa)
- RluA, 23S rRNA- or tRNA-specific pseudouridine synthase RluA (COG0564; EC 5.4.99.28;EC 5.4.99.29): A4Z71_RS04100 (WP_070954667.1, 308 aa)
Not found in this genome: RlmE (COG0293), RlmF (COG3129), RlmH (COG1576), RlmJ (COG2961), RlmK (COG1092), RlmL (COG0116), RlmM (COG2933), RlhA (COG0826), MrnC (COG1939), YhaM (COG3481)
